Organism: Ehrlichia minasensis. Proteins placed by automatic annotation (unreviewed entries).

Sub-pathway: heme O from protoheme
Step 1 of 1: heme o synthase (EC 2.5.1.141). Genes: ctaB (DRF75_04585, A0A4Q6I505)
  heme b + (2E,6E)-farnesyl diphosphate + H2O = Fe(II)-heme o + diphosphate [RHEA:28070]

Pathway: heme O biosynthesis (porphyrin-containing compound metabolism) in Ehrlichia minasensis.
